Organism: Eutrema salsugineum
Source: EsalsugineumCyc enzyme list, placed on PMN pathways by enzyme name (computationally predicted pathway/genome database)

Steps:
1. thiosulfate + hydrogen cyanide => 2 H+ + sulfite + thiocyanate (EC 2.8.1.1; location: periplasm (sensu Gram-negative Bacteria), cytosol)
   enzyme: thiosulfate sulfurtransferase, encoded by THHALV10007910M.G, THHALV10026337M.G, THHALV10005068M.G, THHALV10005118M.G, THHALV10018699M.G

Genes (5): THHALV10007910M.G, THHALV10026337M.G, THHALV10005068M.G, THHALV10005118M.G, THHALV10018699M.G

Pathway name: thiosulfate disproportionation IV (rhodanese)

Identifier: PWY-5350
Pathway class: Thiosulfate Disproportionation
Evidence in the reference record: experimental

Summary (from the reference record of this pathway):
Cyanide may be produced in plants during a number of biochemical processes including cyanogenic glucoside degradation and ethylene biosynthesis I (plants) (rev in ). Cyanide is quite toxic and plants need mechanisms to protect themselves from this compound. β-cyanoalanine synthases appear to play a primary role in cyanide detoxification in plants (shown in the cyanide degradation pathway), however, other mechansims, such as the thiosulfanate disproportionation depicted in this pathway, may also be part of the cyanide detoxification process. Although the majority of cyanide may be actively metabolised by plants, cyanide may also contribute to the regulation of several plant processes such as ethylene biosynthesis, nitrate assimiliation, and seed germination. Arabidopsis plants have been shown to have thiosulfate sulfurtransferase activity that increases during the 5th and 6th week of the plant growth period [PMID 17408957]. Several sulfurtransferase enzymes have been shown to accept thiosulfate as a substrate in vitro, including ST1 (3-mercaptopyruvate sulfurtransferase), ST2 (3-mercaptopyruvate sulfurtransferase), and ST16 (sulfurtransferase), however, based on their low activity with this substrate, these are not good candidates for participating in this pathway in vivo [PMID 12482606, 10951223]. However, STR18 shows a high degree of activity in vitro [PMID 12482606] and its expression levels are only detectable in 5 and 6 week-old plants, closely matching the rise in thiosulfate sulfurtransferase activity observed in mature plants [PMID 17408957].
